# Fructose and mannose metabolism - Trachymyrmex cornetzi
KEGG pathway tcz00051
Organism: Trachymyrmex cornetzi (Eukaryotes > Animals > Insects > Hymenoptera)
Projected from a reference pathway through KEGG orthologs, so not all of it need apply to this organism.
Only part of this genome's gene assignments is listed here.
Class: Metabolism > Carbohydrate metabolism

GDP-L-Fuc biosynthesis, GDP-Man => GDP-L-Fuc (module M01016, complete in this genome)
Step 1: GDP-mannose => GDP-4-dehydro-6-deoxy-D-mannose. GDP-mannose <=> GDP-4-dehydro-6-deoxy-D-mannose + H2O (R00888, EC 4.2.1.47). Catalysed by GDPmannose 4,6-dehydratase: Gmd (108758284).
Step 2: GDP-4-dehydro-6-deoxy-D-mannose => GDP-L-fucose. GDP-L-fucose + NADP+ <=> GDP-4-dehydro-6-deoxy-D-mannose + NADPH + H+ (R05692, EC 1.1.1.271). Catalysed by GDP-L-fucose synthase: Gmer (108764591).

Further reactions
* D-Mannose 6-phosphate <=> D-Mannose 1-phosphate (R01818, EC 5.4.2.8). Catalysed by phosphomannomutase: Pmm2 (108769278).
* D-Fructose 6-phosphate => D-Fructose 1,6-bisphosphate. ATP + D-Fructose 6-phosphate <=> ADP + D-Fructose 1,6-bisphosphate (R00756, EC 2.7.1.11). Catalysed by 6-phosphofructokinase 1: Pfk (108757871).
* D-Fructose 1,6-bisphosphate => D-Fructose 6-phosphate. D-Fructose 1,6-bisphosphate + H2O <=> D-Fructose 6-phosphate + Orthophosphate (R00762, EC 3.1.3.11). Catalysed by fructose-1,6-bisphosphatase I: fbp (108770954).
* D-Fructose 1,6-bisphosphate <=> D-Glyceraldehyde 3-phosphate. D-Fructose 1,6-bisphosphate <=> Glycerone phosphate + D-Glyceraldehyde 3-phosphate (R01068, EC 4.1.2.13). Catalysed by fructose-bisphosphate aldolase, class I: Ald1 (108758797).
* D-Glyceraldehyde 3-phosphate <=> Glycerone phosphate (R01015, EC 5.3.1.1). Catalysed by triosephosphate isomerase (TIM): Tpi (108768717).
* beta-D-Fructose 2,6-bisphosphate => D-Fructose 6-phosphate. beta-D-Fructose 2,6-bisphosphate + H2O <=> D-Fructose 6-phosphate + Orthophosphate (R00763, EC 3.1.3.46). Catalysed by 6-phosphofructo-2-kinase / fructose-2,6-biphosphatase 3: 108759171; 6-phosphofructo-2-kinase / fructose-2,6-biphosphatase 2: Pfrx (108763345).
* D-Fructose => D-Fructose 1-phosphate. ATP + D-Fructose <=> ADP + D-Fructose 1-phosphate (R00866, EC 2.7.1.3). Catalysed by ketohexokinase: 108763598.
* D-Fructose 1-phosphate <=> Glycerone phosphate + D-Glyceraldehyde (R02568, EC 4.1.2.13). Catalysed by fructose-bisphosphate aldolase, class I: Ald1.
* D-Glyceraldehyde => D-Glyceraldehyde 3-phosphate. ATP + D-Glyceraldehyde <=> ADP + D-Glyceraldehyde 3-phosphate (R01059, EC 2.7.1.28). Catalysed by triose/dihydroxyacetone kinase / FAD-AMP lyase (cyclizing): 108767336.
* beta-D-Fructose 2,6-bisphosphate => beta-D-Fructose 6-phosphate. beta-D-Fructose 2,6-bisphosphate + H2O <=> beta-D-Fructose 6-phosphate + Orthophosphate (R02731, EC 3.1.3.46). Catalysed by 6-phosphofructo-2-kinase / fructose-2,6-biphosphatase 3: 108759171.
* D-Sorbitol <=> D-Fructose. D-Sorbitol + NAD+ <=> D-Fructose + NADH + H+ (R00875, EC 1.1.1.14). Catalysed by L-iditol 2-dehydrogenase: 108762975.
* D-Sorbitol <=> alpha-D-Glucose. D-Sorbitol + NADP+ <=> alpha-D-Glucose + NADPH + H+ (R01787, EC 1.1.1.21). Catalysed by aldehyde reductase: 108763706.

Modules complete in this genome
* GDP-L-Fuc biosynthesis, GDP-Man => GDP-L-Fuc (M01016)
* GDP-Man biosynthesis, Man => GDP-Man (M01015)
* GDP-Man biosynthesis, Fru-6P => GDP-Man (M01000)
